Organism: Capsicum annuum
Source: MapMan bin assignment (PLAZA 5.0)

Genes assigned to this bin (2):
- CAN.G160.55
- CAN.G551.45

MapMan bin: Protein translocation > endoplasmic reticulum > co-translational insertion system > SRP (signal recognition particle) receptor complex > component SR-alpha
Identifier: 23.3.1.2.1
Parent bin: Protein translocation > endoplasmic reticulum > co-translational insertion system > SRP (signal recognition particle) receptor complex
